Organism: Sulfurovum lithotrophicum. Proteins placed by automatic annotation (unreviewed entries).

Sub-pathway: (S)-tetrahydrodipicolinate from L-aspartate
Step 1 of 4: aspartate kinase (EC 2.7.2.4). Genes: YH65_08940 (A0A7U4M271)
  L-aspartate + ATP = 4-phospho-L-aspartate + ADP [RHEA:23776]
Step 2 of 4: aspartate-semialdehyde dehydrogenase (EC 1.2.1.11). Genes: asd (YH65_03755, A0A7U4M0J7)
  L-aspartate 4-semialdehyde + phosphate + NADP(+) = 4-phospho-L-aspartate + NADPH + H(+) [RHEA:24284]
Step 3 of 4: 4-hydroxy-tetrahydrodipicolinate synthase (EC 4.3.3.7). Genes: dapA (YH65_07610, A0A7U4RR00)
  L-aspartate 4-semialdehyde + pyruvate = (2S,4S)-4-hydroxy-2,3,4,5-tetrahydrodipicolinate + H2O + H(+) [RHEA:34171]
Step 4 of 4: 4-hydroxy-tetrahydrodipicolinate reductase (EC 1.17.1.8). Genes: dapB (YH65_09855, A0A7U4M2G3)
  (S)-2,3,4,5-tetrahydrodipicolinate + NADP(+) + H2O = (2S,4S)-4-hydroxy-2,3,4,5-tetrahydrodipicolinate + NADPH + H(+) [RHEA:35331]
  (S)-2,3,4,5-tetrahydrodipicolinate + NAD(+) + H2O = (2S,4S)-4-hydroxy-2,3,4,5-tetrahydrodipicolinate + NADH + H(+) [RHEA:35323]

Sub-pathway: LL-2,6-diaminopimelate from (S)-tetrahydrodipicolinate (succinylase route)
Step 3 of 3: succinyl-diaminopimelate desuccinylase (EC 3.5.1.18). Genes: YH65_08770 (A0A7U4M242)
  N-succinyl-(2S,6S)-2,6-diaminopimelate + H2O = (2S,6S)-2,6-diaminopimelate + succinate [RHEA:22608]

Sub-pathway: DL-2,6-diaminopimelate from LL-2,6-diaminopimelate
Step 1 of 1: diaminopimelate epimerase (EC 5.1.1.7). Genes: dapF (YH65_10965, A0A7U4M2U1)
  (2S,6S)-2,6-diaminopimelate = meso-2,6-diaminopimelate [RHEA:15393]

Sub-pathway: L-lysine from DL-2,6-diaminopimelate
Step 1 of 1: diaminopimelate decarboxylase (EC 4.1.1.20). Genes: lysA (YH65_01880, A0A7U4LZZ8)
  meso-2,6-diaminopimelate + H(+) = L-lysine + CO2 [RHEA:15101]

Not placed at a step:
Other members. Genes: YH65_07290 (A0A7U4RQZ7)

Pathway: L-lysine biosynthesis via DAP pathway (amino-acid biosynthesis) in Sulfurovum lithotrophicum.
